Organism: Aspergillus hiratsukae. Proteins placed by automatic annotation (unreviewed entries).

Member: 2-(3-amino-3-carboxypropyl)histidine synthase (EC 2.5.1.108). Genes: CNMCM5793_007007 (A0A8H6UKB0)
  L-histidyl-[translation elongation factor 2] + S-adenosyl-L-methionine = 2-[(3S)-amino-3-carboxypropyl]-L-histidyl-[translation elongation factor 2] + S-methyl-5'-thioadenosine + H(+) [RHEA:36783]
Member: diphthine methyl ester synthase (EC 2.1.1.314). Genes: CNMCM5793_004415 (A0A8H6PFE0)
  2-[(3S)-amino-3-carboxypropyl]-L-histidyl-[translation elongation factor 2] + 4 S-adenosyl-L-methionine = diphthine methyl ester-[translation elongation factor 2] + 4 S-adenosyl-L-homocysteine + 3 H(+) [RHEA:42652]
Member. Genes: CNMCM5793_006861 (A0A8H6UDQ3)
  [3Fe-4S](1+)-[protein] + Fe(2+)-[Dph3] = [3Fe-4S](0)-[protein] + Fe(3+)-[Dph3] [RHEA:71235]
  2 [3Fe-4S](0)-[protein] + 2 Fe(2+)-[Dph3] + NADH = 2 [4Fe-4S](1+)-[protein] + 2 [Dph3] + NAD(+) + H(+) [RHEA:71239]
Other members. Genes: CNMCM5793_004049 (A0A8H6PF20), CNMCM5793_008674 (A0A8H6QF94)

Pathway: peptidyl-diphthamide biosynthesis (protein modification) in Aspergillus hiratsukae.
